Organism: Methylorubrum rhodinum. Proteins placed by automatic annotation (unreviewed entries).

Sub-pathway: phenylpyruvate from prephenate
Step 1 of 1: prephenate dehydratase (EC 4.2.1.51). Genes: HNR00_004494 (A0A840ZQZ2)
  prephenate + H(+) = 3-phenylpyruvate + CO2 + H2O [RHEA:21648]

Pathway: L-phenylalanine biosynthesis (amino-acid biosynthesis) in Methylorubrum rhodinum.
